Organism: Pisum sativum
Source: MapMan bin assignment (PLAZA 5.0)

Genes assigned to this bin (1):
- Psat5g261040

MapMan bin: RNA processing > pre-mRNA splicing > U2-type-intron-specific major spliceosome > U2 small nuclear ribonucleoprotein particle (snRNP) > pre-mRNA splicing factor (SPF31)
Identifier: 16.2.1.2.7
Parent bin: RNA processing > pre-mRNA splicing > U2-type-intron-specific major spliceosome > U2 small nuclear ribonucleoprotein particle (snRNP)
